Degradation of flavonoids - Paracoccus aestuarii
KEGG pathway paex00946
Organism: Paracoccus aestuarii (Prokaryotes > Bacteria > Alphaproteobacteria > Paracoccus)
Derived from the reference map by orthology, which does not show that the pathway is active here.
Class: Metabolism > Biosynthesis of other secondary metabolites

## Reactions
- Daidzin => Daidzein. Daidzin + H2O <=> Daidzein + beta-D-Glucose (R13051, EC 3.2.1.21). Catalysed by beta-glucosidase: JHW48_10230, JHW48_10450.
- Genistin => Genistein. Genistin + H2O <=> Genistein + beta-D-Glucose (R13052, EC 3.2.1.21). Catalysed by beta-glucosidase: JHW48_10230, JHW48_10450.
- Isoquercitrin => Quercetin. Isoquercitrin + H2O <=> Quercetin + beta-D-Glucose (R13065, EC 3.2.1.21). Catalysed by beta-glucosidase: JHW48_10230, JHW48_10450.
- Naringenin 7-O-beta-D-glucoside => Naringenin. Naringenin 7-O-beta-D-glucoside + H2O <=> Naringenin + beta-D-Glucose (R13081, EC 3.2.1.21). Catalysed by beta-glucosidase: JHW48_10230, JHW48_10450.
